One subsystem of Gut microbiome atlas model msp_1636, a genome-scale metabolic model of unclassified Prevotella (metagenomic species pangenome msp_1636): 4 reactions.
The model file names no subsystems; reactions are grouped by the subsystem or pathway that their identifiers have in BiGG, VMH, KEGG or MetaCyc, so a group may be only a fragment of its pathway.

1. L-Aspartate 1-carboxy-lyase, EC 4.1.1.11, 4.1.1.15
   L-Aspartate + H+ => CO2 + beta-Alanine  (cytosol)

2. (R)-Pantoate:beta-alanine ligase (AMP-forming), EC 6.3.2.1
   ATP + beta-Alanine + Pantoate => PPi + AMP + PAN  (cytosol)

3. beta-Aminopropion aldehyde:NAD+ oxidoreductase, EC 1.2.1.3
   H2O + NAD + 3-Aminopropanal => NADH + 2 H+ + beta-Alanine  (cytosol)

4. Propanoyl-CoA:(acceptor) 2,3-oxidoreductase, EC 1.3.99.3
   Acrylyl-CoA + FADH2 => FAD + Propionyl-CoA  (cytosol)

Subsystem: beta-Alanine metabolism